Organism: Prunus avium

Inferred computationally, by protein orthology, from the curated rice pathway; names of forms and residue numbers follow that pathway's proteins.

Steps (the source gives no order):

1. Expression of ARF1
Outputs: Homologues of ARF1
Takes place in: nucleoplasm
Where:
  Homologues of ARF1 = any of ARF11, ARF9

2. Expression of MKK4
Outputs: LOC110772805
Takes place in: nucleoplasm

3. Expression of MKK5
Outputs: LOC110772805
Takes place in: mitochondrial matrix

4. Expression of MPK3
Outputs: MPK3
Takes place in: nucleoplasm
Activated by: IAA
Where:
  IAA = indole-3-acetic acid

Members (4): ARF11, ARF9, LOC110772805, MPK3

These steps make up the pathway: Root elongation
Plant Reactome R-PAV-9675508

Parent pathway: Root structure development